Pathway: Ascorbate and aldarate metabolism - Streptomyces luteireticuli
KEGG pathway slua00053
Organism: Streptomyces luteireticuli (Prokaryotes > Bacteria > Actinomycetota > Streptomyces)
Derived from the reference map by orthology, which does not show that the pathway is active here.
Class: Metabolism > Carbohydrate metabolism

Reactions
UDP-glucose => UDP-glucuronate. UDP-glucose + H2O + 2 NAD+ <=> UDP-glucuronate + 2 NADH + 2 H+ (R00286, EC 1.1.1.22). Catalysed by UDPglucose 6-dehydrogenase: AB8735_16070.
D-Glucuronolactone <=> D-Glucarate. D-Glucuronolactone + NAD+ + 2 H2O <=> D-Glucarate + NADH + H+ (R02957, EC 1.2.1.3). Catalysed by aldehyde dehydrogenase (NAD+): AB8735_20930, AB8735_23180.
2,5-Dioxopentanoate <=> 2-Oxoglutarate. 2,5-Dioxopentanoate + NADP+ + H2O <=> 2-Oxoglutarate + NADPH + H+ (R00264, EC 1.2.1.3). Catalysed by aldehyde dehydrogenase (NAD+): AB8735_20930, AB8735_23180.
